DTTP biosynthesis in Gulbenkiania mobilis

Class: Pyrimidine metabolism. Proteins placed by automatic annotation (unreviewed entries).

Member: thymidylate synthase (EC 2.1.1.45). Genes: thyA (Ga0061063_2668, A0A0K6H6N9)
  dUMP + (6R)-5,10-methylene-5,6,7,8-tetrahydrofolate = 7,8-dihydrofolate + dTMP [RHEA:12104]
